L-phenylalanine biosynthesis in Vibrio toranzoniae

Class: Amino-acid biosynthesis. Proteins placed by automatic annotation (unreviewed entries).

Sub-pathway: phenylpyruvate from prephenate
Step 1 of 1: prephenate dehydratase (EC 4.2.1.51); chorismate mutase (EC 5.4.99.5). Genes: pheA (APQ14_02375, A0A120DHD5)
  prephenate + H(+) = 3-phenylpyruvate + CO2 + H2O [RHEA:21648]
  chorismate = prephenate [RHEA:13897]
